One subsystem of AGORA2 Streptococcus pasteurianus ATCC 43144, a genome-scale metabolic model of Streptococcus pasteurianus ATCC 43144, version 2.01: 11 reactions and 10 genes.

1. aspartate kinase, irreversible
   L-aspartate + ATP → 4-Phospho-L-aspartate + ADP  (cytosol)
   Genes: SGPB_RS01655

2. aspartate-semialdehyde dehydrogenase, EC 1.2.1.11
   L-Aspartate 4-semialdehyde + NADP+ + phosphate ⇌ 4-Phospho-L-aspartate + H+ + NADPH  (cytosol)
   Genes: SGPB_RS05105

3. homoserine dehydrogenase (NADH), EC 1.1.1.3
   L-homoserine + NAD+ ⇌ L-Aspartate 4-semialdehyde + H+ + NADH  (cytosol)
   Genes: SGPB_RS05700

4. homoserine dehydrogenase (NADPH), EC 1.1.1.3
   L-homoserine + NADP+ ⇌ L-Aspartate 4-semialdehyde + H+ + NADPH  (cytosol)
   Genes: SGPB_RS05700

5. homoserine kinase, EC 2.7.1.39
   ATP + L-homoserine → ADP + H+ + O-phosphonato-L-homoserine(2-)  (cytosol)
   Genes: SGPB_RS05695

6. Threonine Synthase, EC 4.2.3.1
   H2O + O-phosphonato-L-homoserine(2-) → phosphate + L-threonine  (cytosol)
   Genes: SGPB_RS00315

7. L-Threonine Deaminase, EC 4.3.1.19
   L-threonine → 2-Oxobutanoate + Ammonium  (cytosol)
   Genes: SGPB_RS01515

8. 3-Phospho-D-glycerateNAD+ 2-oxidoreductase, EC 1.1.1.95
   3-Phospho-D-glycerate + NAD+ ⇌ 3-phosphonatooxypyruvate(3-) + H+ + NADH  (cytosol)
   Genes: SGPB_RS07960

9. Phosphoserine Transaminase, EC 2.6.1.52
   3-phosphonatooxypyruvate(3-) + L-glutamate → 2-Oxoglutarate + O-Phospho-L-serine  (cytosol)
   Genes: SGPB_RS07970

10. Phosphoserine Phosphatase (L-Serine), EC 3.1.3.3
   H2O + O-Phospho-L-serine → phosphate + L-serine  (cytosol)
   Genes: SGPB_RS07050

11. Glycine Hydroxymethyltransferase, Reversible, EC 2.1.2.1
   L-serine + 5,6,7,8-Tetrahydrofolate ⇌ Glycine + H2O + 5,10-Methylenetetrahydrofolate  (cytosol)
   Genes: SGPB_RS04760

Genes: SGPB_RS05105, SGPB_RS01655, SGPB_RS04760, SGPB_RS05700, SGPB_RS05695, SGPB_RS07960, SGPB_RS07970, SGPB_RS07050, SGPB_RS01515, SGPB_RS00315

Subsystem: Glycine, serine, alanine, and threonine metabolism